# 26-hydroxylase (Cytochrome P450 18a1, Cyp18a1, UniProt Q95078)

Organism: Drosophila melanogaster
EC: 1.14.-.-

## Function
Probably involved in steroid hormones biosynthesis.

## Reactions catalysed
Crustecdysone => 20,26-Dihydroxyecdysone